One subsystem of AGORA2 Anaerostipes caccae ERR171259, a genome-scale metabolic model of Anaerostipes caccae ERR171259, version 2.01: 124 reactions and 115 genes.

reaction | equation | compartment | EC | gene rule | PMID
Demand for ATP, Cytosolic | ATP + H2O -> ADP + H+ + phosphate | cytosol | - | - | -
DNA replication | -> DNA replication | cytosol | - | (ERR171259.contigs.RAST.CDS.2594 or ERR171259.contigs.RAST.CDS.303) and unknown gene and (ERR171259.contigs.RAST.CDS.381 or ERR171259.contigs.RAST.CDS.2014) and ERR171259.contigs.RAST.CDS.2268 and (ERR171259.contigs.RAST.CDS.3306 or ERR171259.contigs.RAST.CDS.1108) and (ERR171259.contigs.RAST.CDS.1644 or ERR171259.contigs.RAST.CDS.13) and unknown gene and ERR171259.contigs.RAST.CDS.1175 and ERR171259.contigs.RAST.CDS.43 and ERR171259.contigs.RAST.CDS.44 and (ERR171259.contigs.RAST.CDS.2005 or ERR171259.contigs.RAST.CDS.1244 or ERR171259.contigs.RAST.CDS.597) and ERR171259.contigs.RAST.CDS.1841 and ERR171259.contigs.RAST.CDS.1438 and ERR171259.contigs.RAST.CDS.2547 and ERR171259.contigs.RAST.CDS.2893 and unknown gene and ERR171259.contigs.RAST.CDS.858 and ERR171259.contigs.RAST.CDS.2054 and (ERR171259.contigs.RAST.CDS.2890 or ERR171259.contigs.RAST.CDS.2055) and (ERR171259.contigs.RAST.CDS.2889 or ERR171259.contigs.RAST.CDS.369) and ERR171259.contigs.RAST.CDS.922 and ERR171259.contigs.RAST.CDS.3186 and ERR171259.contigs.RAST.CDS.2894 | -
Protein biosynthesis | -> Protein biosynthesis | cytosol | - | ERR171259.contigs.RAST.CDS.2965 and ERR171259.contigs.RAST.CDS.758 and ERR171259.contigs.RAST.CDS.3007 and ERR171259.contigs.RAST.CDS.2037 and ERR171259.contigs.RAST.CDS.755 and ERR171259.contigs.RAST.CDS.3184 and ERR171259.contigs.RAST.CDS.757 and ERR171259.contigs.RAST.CDS.2846 and ERR171259.contigs.RAST.CDS.742 and ERR171259.contigs.RAST.CDS.1107 and ERR171259.contigs.RAST.CDS.394 and unknown gene and ERR171259.contigs.RAST.CDS.1812 and unknown gene and ERR171259.contigs.RAST.CDS.2311 and ERR171259.contigs.RAST.CDS.320 and ERR171259.contigs.RAST.CDS.2874 and ERR171259.contigs.RAST.CDS.3172 and ERR171259.contigs.RAST.CDS.747 and ERR171259.contigs.RAST.CDS.749 and ERR171259.contigs.RAST.CDS.1815 and ERR171259.contigs.RAST.CDS.3377 and ERR171259.contigs.RAST.CDS.730 and ERR171259.contigs.RAST.CDS.2906 and ERR171259.contigs.RAST.CDS.721 and ERR171259.contigs.RAST.CDS.754 and ERR171259.contigs.RAST.CDS.3368 and ERR171259.contigs.RAST.CDS.753 and ERR171259.contigs.RAST.CDS.1197 and ERR171259.contigs.RAST.CDS.734 and (ERR171259.contigs.RAST.CDS.1330 or ERR171259.contigs.RAST.CDS.2167) and ERR171259.contigs.RAST.CDS.744 and ERR171259.contigs.RAST.CDS.2313 and ERR171259.contigs.RAST.CDS.756 and ERR171259.contigs.RAST.CDS.580 and ERR171259.contigs.RAST.CDS.1609 and ERR171259.contigs.RAST.CDS.1698 and ERR171259.contigs.RAST.CDS.306 and ERR171259.contigs.RAST.CDS.751 and ERR171259.contigs.RAST.CDS.2969 and ERR171259.contigs.RAST.CDS.265 and ERR171259.contigs.RAST.CDS.1109 and ERR171259.contigs.RAST.CDS.735 and ERR171259.contigs.RAST.CDS.3171 and ERR171259.contigs.RAST.CDS.1844 and unknown gene and ERR171259.contigs.RAST.CDS.361 and ERR171259.contigs.RAST.CDS.741 and ERR171259.contigs.RAST.CDS.748 and ERR171259.contigs.RAST.CDS.3134 and ERR171259.contigs.RAST.CDS.2181 and ERR171259.contigs.RAST.CDS.3002 and ERR171259.contigs.RAST.CDS.3006 and ERR171259.contigs.RAST.CDS.740 and ERR171259.contigs.RAST.CDS.733 and ERR171259.contigs.RAST.CDS.3003 and ERR171259.contigs.RAST.CDS.3173 and ERR171259.contigs.RAST.CDS.2910 and ERR171259.contigs.RAST.CDS.759 and ERR171259.contigs.RAST.CDS.750 and (ERR171259.contigs.RAST.CDS.2199 or ERR171259.contigs.RAST.CDS.97) and ERR171259.contigs.RAST.CDS.933 and ERR171259.contigs.RAST.CDS.760 and ERR171259.contigs.RAST.CDS.2267 and ERR171259.contigs.RAST.CDS.802 and ERR171259.contigs.RAST.CDS.2845 and ERR171259.contigs.RAST.CDS.69 and ERR171259.contigs.RAST.CDS.745 and ERR171259.contigs.RAST.CDS.743 and ERR171259.contigs.RAST.CDS.732 and ERR171259.contigs.RAST.CDS.2896 and ERR171259.contigs.RAST.CDS.752 and ERR171259.contigs.RAST.CDS.1111 and ERR171259.contigs.RAST.CDS.353 and ERR171259.contigs.RAST.CDS.746 and ERR171259.contigs.RAST.CDS.3135 and ERR171259.contigs.RAST.CDS.722 | -
RNA transcription | -> RNA transcription | cytosol | - | ERR171259.contigs.RAST.CDS.3004 and unknown genes and ERR171259.contigs.RAST.CDS.1255 and ERR171259.contigs.RAST.CDS.2016 and ERR171259.contigs.RAST.CDS.2897 and unknown gene and ERR171259.contigs.RAST.CDS.731 and ERR171259.contigs.RAST.CDS.304 and ERR171259.contigs.RAST.CDS.1608 and unknown gene and (ERR171259.contigs.RAST.CDS.1642 or ERR171259.contigs.RAST.CDS.1645 or ERR171259.contigs.RAST.CDS.499) and ERR171259.contigs.RAST.CDS.3005 | -
Boundary reactions, cytosol, leaves the system: 2-(Hydroxymethyl)phenol; 4-Hydroxy-benzyl alcohol; 5-deoxyribose; Hydroquinone; Biotin.
Boundary reactions, cytosol, both ways: 4,5-dihydroxy-2,3-pentanedione; Produced biomass; Peptidoglycan polymer (n-1 subunits).
Boundary reactions, extracellular space, both ways: meso-2,6-Diaminoheptanedioate; 4-Aminobutanoate; Acetate; N-acetyl-D-glucosamine; L-alanyl-L-aspartate; L-alanyl-L-glutamine; L-alanyl-L-glutamate; L-alanylglycine; L-alanyl-L-histidine; L-alanyl-L-leucine; L-alanyl-L-threonine; L-arabinose; Arbutin; arsenite; arsenate; (R)-3-hydroxybutyrate; Biotin; Butyrate; calcium(2+); Cadmium; cellobiose; L-cysteinylglycine; Choline; Choline sulfate; Chloride; Carbon dioxide; Co2+; L-Carnitine; chromate; Cu2+; Fe2+; Fe3+; Formate; D-Fructose; Fumarate; galactitol; D-Glucosamine; glycolaldehyde; D-glucose; L-glutamine; L-glutamate; Glycyl-L-asparagine; Glycyl-L-aspartate; glycine betaine; Glycerol; Glycerol 3-phosphate; Gly-Cys; Glycyl-L-glutamine; Glycyl-L-glutamate; Glycylleucine; Glycyl-L-methionine; Glycylphenylalanine; Glycylproline; Glycyl-L-tyrosine; proton; Hydrogen; Water; Hg2+; Hypoxanthine; myo-inositol; potassium; Kestose (2 fru, 1 glc inulin-type fructo-oligosaccharide); Kestopentaose (4 fru, 1 glc inulin-type fructo-oligosaccharide); Kestotetraose (3 fru, 1 glc inulin-type fructo-oligosaccharide); D-lactate; L-lactate; L-leucine; L-lysine; Maltose; D-Mannose; mannotriose (beta-1,4); Melibiose; D-Methionine; L-methionine; L-methionyl-L-alanine; L-methionine-R-sulfoxide; L-Methionine Sulfoxide; magnesium; Mn2+; D-Mannitol; Menaquinone 7; Sodium; Ammonium; O2; oxalate(2-); Lead; L-phenylalanine; Protoheme; hydrogenphosphate; L-proline; Putrescine; Raffinose; Riboflavin; Salicin; D-glucitol; L-serine; sulfate; Spermidine; L-Sorbose; starch, structure 1 (1,6-{7[1,4-Glc], 4[1,4-Glc]}); starch, structure 2 (1,6-{2[1,4-Glc], [1,4-Glc]}); Stachyose; Succinate; Sucrose; Thiamin; L-threonine; Trehalose; L-tyrosine; Xanthine; aldehydo-D-xylose; Xylooligosaccharide, xylotetraose; Zinc.

Subsystem: Exchange/demand reaction